Protein modification > phosphorylation > protein tyrosine phosphatase (PTP) superfamily > classical PTP phosphatase
Vanilla planifolia, MapMan bin assignment (PLAZA 5.0)

Identifier: 18.4.24.1
Parent bin: Protein modification > phosphorylation > protein tyrosine phosphatase (PTP) superfamily

Genes assigned to this bin (1):
- HPP92_003132
